Protein neddylation in Paxillus involutus ATCC 200175

Class: Protein modification. Proteins placed by automatic annotation (unreviewed entries).

Other members. Genes: PAXINDRAFT_114100 (A0A0C9TJF9)
